Adenosylcobalamin biosynthesis in Saccharopolyspora aridisoli

Class: Cofactor biosynthesis. Proteins placed by automatic annotation (unreviewed entries).

Sub-pathway: cob(II)yrinate a,c-diamide from precorrin-2 (aerobic route)
Step 9 of 10: hydrogenobyrinic acid a,c-diamide synthase (glutamine-hydrolyzing) (EC 6.3.5.9). Genes: cobB (E1161_07000, A0A4R4V671)
  hydrogenobyrinate + 2 L-glutamine + 2 ATP + 2 H2O = hydrogenobyrinate a,c-diamide + 2 L-glutamate + 2 ADP + 2 phosphate + 2 H(+) [RHEA:12544]

Sub-pathway: cob(II)yrinate a,c-diamide from sirohydrochlorin (anaerobic route)
Step 6 of 10: cobalt-precorrin-5B (C(1))-methyltransferase (EC 2.1.1.195). Genes: cbiD (E1161_06985, A0A4V2Y858)
  Co-precorrin-5B + S-adenosyl-L-methionine = Co-precorrin-6A + S-adenosyl-L-homocysteine [RHEA:26285]

Sub-pathway: adenosylcobalamin from cob(II)yrinate a,c-diamide
Step 2 of 7: corrinoid adenosyltransferase (EC 2.5.1.17). Genes: E1161_01900 (A0A4R4V4C8)
  2 cob(II)alamin + reduced [electron-transfer flavoprotein] + 2 ATP = 2 adenosylcob(III)alamin + 2 triphosphate + oxidized [electron-transfer flavoprotein] + 3 H(+) [RHEA:28671]
  2 cob(II)yrinate a,c diamide + reduced [electron-transfer flavoprotein] + 2 ATP = 2 adenosylcob(III)yrinate a,c-diamide + 2 triphosphate + oxidized [electron-transfer flavoprotein] + 3 H(+) [RHEA:11528]
Step 5 of 7: adenosylcobinamide-phosphate guanylyltransferase (EC 2.7.7.62); adenosylcobinamide kinase (EC 2.7.1.156). Genes: cobU (E1161_06125, A0A4R4UX60)
  adenosylcob(III)inamide phosphate + GTP + H(+) = adenosylcob(III)inamide-GDP + diphosphate [RHEA:22712]
  adenosylcob(III)inamide + GTP = adenosylcob(III)inamide phosphate + GDP + H(+) [RHEA:15765]
  adenosylcob(III)inamide + ATP = adenosylcob(III)inamide phosphate + ADP + H(+) [RHEA:15769]
Step 7 of 7: adenosylcobinamide-GDP ribazoletransferase (EC 2.7.8.26). Genes: cobS (E1161_06135, A0A4R4USC1)
  alpha-ribazole + adenosylcob(III)inamide-GDP = adenosylcob(III)alamin + GMP + H(+) [RHEA:16049]
  alpha-ribazole 5'-phosphate + adenosylcob(III)inamide-GDP = adenosylcob(III)alamin 5'-phosphate + GMP + H(+) [RHEA:23560]

Not placed at a step:
Other members. Genes: cobI (E1161_06995, A0A4R4UR84), cobD (E1161_21440, A0A4R4URG2), cobM (E1161_06990, A0A4R4UW58), cbiE (E1161_06980, A0A4R4UZR0), cobJ (E1161_06975, A0A4R4V0Q0), cobQ (E1161_07095, A0A4R4V0R8), E1161_06950 (A0A4R4V605)
